One subsystem of AGORA2 Bradyrhizobium japonicum E109, a genome-scale metabolic model of Bradyrhizobium japonicum E109, version 2.01: 9 reactions and 17 genes.

1. 1-pyrroline-5-carboxylate dehydrogenase, EC 1.5.1.12
   1-Pyrroline-5-carboxylate + 2 Water + Nicotinamide adenine dinucleotide => L-glutamate + proton + Nicotinamide adenine dinucleotide - reduced  (cytosol)
   Genes: Bradyrhizobium_japonicum_E109__.RAST.CDS.2213
   MetaNetX MNXR69619

2. 4-aminobutyrate transaminase, EC 2.6.1.19
   4-Aminobutanoate + 2-Oxoglutarate <=> L-glutamate + Succinic semialdehyde  (cytosol)
   Genes: Bradyrhizobium_japonicum_E109__.RAST.CDS.8272
   MetaNetX MNXR30569

3. Glutamine Synthetase, EC 6.3.1.2
   ATP + L-glutamate + Ammonium => ADP + L-glutamine + proton + hydrogenphosphate  (cytosol)
   Genes: Bradyrhizobium_japonicum_E109__.RAST.CDS.2344 or (Bradyrhizobium_japonicum_E109__.RAST.CDS.5128 or Bradyrhizobium_japonicum_E109__.RAST.CDS.4985) or Bradyrhizobium_japonicum_E109__.RAST.CDS.5890
   Rhea 16172; KEGG R00253; MetaNetX MNXR100024

4. glutaminase, EC 1.4.1.13, 1.4.7.1, 3.5.1.2, 3.5.1.38, 4.3.3.6, 6.3.4.2, 6.3.5.2, 6.3.5.4, 6.3.5.5
   L-glutamine + Water => L-glutamate + Ammonium  (cytosol)
   Genes: (Bradyrhizobium_japonicum_E109__.RAST.CDS.3439 or Bradyrhizobium_japonicum_E109__.RAST.CDS.6179 or Bradyrhizobium_japonicum_E109__.RAST.CDS.4380) or (Bradyrhizobium_japonicum_E109__.RAST.CDS.6358 or Bradyrhizobium_japonicum_E109__.RAST.CDS.5399)
   Rhea 15892; KEGG R00256; MetaNetX MNXR100030

5. glutamate dehydrogenase (NAD), EC 1.4.1.4
   L-glutamate + Water + Nicotinamide adenine dinucleotide => 2-Oxoglutarate + proton + Nicotinamide adenine dinucleotide - reduced + Ammonium  (cytosol)
   Genes: Bradyrhizobium_japonicum_E109__.RAST.CDS.1272
   MetaNetX MNXR82979

6. D-alanine transaminase, EC 2.6.1.21
   2-Oxoglutarate + D-alanine <=> D-Glutamate + Pyruvate  (cytosol)
   Genes: Bradyrhizobium_japonicum_E109__.RAST.CDS.1770
   MetaNetX MNXR629

7. glutamate racemase, EC 5.1.1.3
   D-Glutamate <=> L-glutamate  (cytosol)
   Genes: Bradyrhizobium_japonicum_E109__.RAST.CDS.4226
   MetaNetX MNXR31606

8. L-Glutamate:NADP+ oxidoreductase (transaminating), EC 1.4.1.13
   2 L-glutamate + Nicotinamide adenine dinucleotide phosphate <=> 2-Oxoglutarate + L-glutamine + proton + Nicotinamide adenine dinucleotide phosphate - reduced  (cytosol)
   Genes: (Bradyrhizobium_japonicum_E109__.RAST.CDS.1700 or Bradyrhizobium_japonicum_E109__.RAST.CDS.2779) and Bradyrhizobium_japonicum_E109__.RAST.CDS.1701
   MetaNetX MNXR31609

9. 1-pyrroline-5-carboxylate dehydrogenase, EC 1.5.1.12
   L-Glutamate 5-semialdehyde + Water + Nicotinamide adenine dinucleotide => L-glutamate + 2 proton + Nicotinamide adenine dinucleotide - reduced  (cytosol)
   Genes: Bradyrhizobium_japonicum_E109__.RAST.CDS.2213
   MetaNetX MNXR32297

Subsystem: Glutamate metabolism